A KEGG organism pathway
Organism: Hibiscus syriacus (Rose-of-Sharon) (Eukaryotes > Plants > Eudicots > Mallow family)
The steps and any description are KEGG's general ones. This genome's genes are matched to them by orthology.

[Reactions]
* Lactosylceramide => Globotriaosylceramide. UDP-D-galactose + Lactosylceramide <=> UDP + Globotriaosylceramide (R05960, EC 2.4.1.228). Catalysed by lactosylceramide 4-alpha-galactosyltransferase: 120116033, 120116043, 120127770, 120135665, 120137300, 120137373, 120150946, 120151050, 120170731, 120189331, 120197812, 120202822.
* Globotriaosylceramide => Lactosylceramide. H2O + Globotriaosylceramide <=> D-Galactose + Lactosylceramide (R05961, EC 3.2.1.22). Catalysed by alpha-galactosidase: 120136887, 120149580, 120150788, 120178429, 120186546, 120188411, 120209578, 120210532.
* Globoside => Globotriaosylceramide. H2O + Globoside <=> N-Acetyl-D-galactosamine + Globotriaosylceramide (R05963, EC 3.2.1.52). Catalysed by hexosaminidase: 120153695, 120155016, 120156182, 120185441, 120187327, 120189710, 120206980.
* Globoside => IV4-alpha-Gal-Gb4Cer. UDP-D-galactose + Globoside <=> UDP + IV4-alpha-Gal-Gb4Cer (R11376, EC 2.4.1.228). Catalysed by lactosylceramide 4-alpha-galactosyltransferase: 120116033, 120116043, 120127770, 120135665, 120137300, 120137373, 120150946, 120151050, 120170731, 120189331, 120197812, 120202822.
* NORint => NOR2 antigen. UDP-D-galactose + NORint <=> UDP + NOR2 antigen (R11377, EC 2.4.1.228). Catalysed by lactosylceramide 4-alpha-galactosyltransferase: 120116033, 120116043, 120127770, 120135665, 120137300, 120137373, 120150946, 120151050, 120170731, 120189331, 120197812, 120202822.

The pathway described above: Glycosphingolipid biosynthesis - globo and isoglobo series - Hibiscus syriacus (Rose-of-Sharon)
KEGG pathway hsyr00603
Class: Metabolism > Glycan biosynthesis and metabolism
